L-lysine biosynthesis via DAP pathway in Afifella marina DSM 2698

Class: Amino-acid biosynthesis. Proteins placed by automatic annotation (unreviewed entries).

Sub-pathway: (S)-tetrahydrodipicolinate from L-aspartate
Step 1 of 4: aspartate kinase (EC 2.7.2.4). Genes: SAMN03080610_02801 (A0A1G5NWQ2)
  L-aspartate + ATP = 4-phospho-L-aspartate + ADP [RHEA:23776]
Step 2 of 4: aspartate-semialdehyde dehydrogenase (EC 1.2.1.11). Genes: asd (SAMN03080610_02531, A0A1G5NSN6)
  L-aspartate 4-semialdehyde + phosphate + NADP(+) = 4-phospho-L-aspartate + NADPH + H(+) [RHEA:24284]
Step 3 of 4: 4-hydroxy-tetrahydrodipicolinate synthase (EC 4.3.3.7). Genes: dapA (SAMN03080610_01260, A0A1G5N150)
  L-aspartate 4-semialdehyde + pyruvate = (2S,4S)-4-hydroxy-2,3,4,5-tetrahydrodipicolinate + H2O + H(+) [RHEA:34171]
Step 4 of 4: 4-hydroxy-tetrahydrodipicolinate reductase (EC 1.17.1.8). Genes: dapB (SAMN03080610_01765, A0A1G5NDC7)
  (S)-2,3,4,5-tetrahydrodipicolinate + NAD(+) + H2O = (2S,4S)-4-hydroxy-2,3,4,5-tetrahydrodipicolinate + NADH + H(+) [RHEA:35323]
  (S)-2,3,4,5-tetrahydrodipicolinate + NADP(+) + H2O = (2S,4S)-4-hydroxy-2,3,4,5-tetrahydrodipicolinate + NADPH + H(+) [RHEA:35331]

Sub-pathway: LL-2,6-diaminopimelate from (S)-tetrahydrodipicolinate (succinylase route)
Step 1 of 3: 2,3,4,5-tetrahydropyridine-2,6-dicarboxylate N-succinyltransferase (EC 2.3.1.117). Genes: dapD (SAMN03080610_01674, A0A1G5NAB3)
  (S)-2,3,4,5-tetrahydrodipicolinate + succinyl-CoA + H2O = (S)-2-succinylamino-6-oxoheptanedioate + CoA [RHEA:17325]
Step 3 of 3: succinyl-diaminopimelate desuccinylase (EC 3.5.1.18). Genes: dapE (SAMN03080610_01671, A0A1G5NA82)
  N-succinyl-(2S,6S)-2,6-diaminopimelate + H2O = (2S,6S)-2,6-diaminopimelate + succinate [RHEA:22608]

Sub-pathway: DL-2,6-diaminopimelate from LL-2,6-diaminopimelate
Step 1 of 1: diaminopimelate epimerase (EC 5.1.1.7). Genes: dapF (SAMN03080610_02495, A0A1G5NRC1)
  (2S,6S)-2,6-diaminopimelate = meso-2,6-diaminopimelate [RHEA:15393]

Sub-pathway: L-lysine from DL-2,6-diaminopimelate
Step 1 of 1: diaminopimelate decarboxylase (EC 4.1.1.20). Genes: lysA (SAMN03080610_02540, A0A1G5NS36)
  meso-2,6-diaminopimelate + H(+) = L-lysine + CO2 [RHEA:15101]
